# Taurine and hypotaurine metabolism - Streptomyces hawaiiensis
KEGG pathway shaw00430
Organism: Streptomyces hawaiiensis (Prokaryotes > Bacteria > Actinomycetota > Streptomyces)
The steps and any description are KEGG's general ones. This genome's genes are matched to them by orthology.
Only part of this genome's gene assignments is listed here.
Class: Metabolism > Metabolism of other amino acids

## Reactions
- Acetyl-CoA <=> Acetyl phosphate. Acetyl-CoA + Orthophosphate <=> CoA + Acetyl phosphate (R00230, EC 2.3.1.8). Catalysed by phosphate acetyltransferase: CEB94_28290.
- L-Cysteate => Taurine. L-Cysteate <=> Taurine + CO2 (R01682, EC 4.1.1.15). Catalysed by glutamate decarboxylase: CEB94_22870.
- L-Alanine <=> Pyruvate. L-Alanine + NAD+ + H2O <=> Pyruvate + Ammonia + NADH + H+ (R00396, EC 1.4.1.1). Catalysed by alanine dehydrogenase: ald (CEB94_09360).
- 3-Sulfino-L-alanine => Hypotaurine. 3-Sulfino-L-alanine <=> Hypotaurine + CO2 (R02466, EC 4.1.1.15). Catalysed by glutamate decarboxylase: CEB94_22870.

## Modules complete in this genome
- Phosphate acetyltransferase-acetate kinase pathway, acetyl-CoA => acetate (M00579)
